Organism: Rickenella mellea. Proteins placed by automatic annotation (unreviewed entries).

Sub-pathway: GMP from XMP (L-Gln route)
Step 1 of 1: GMP synthase (glutamine-hydrolyzing) (EC 6.3.5.2). Genes: BD410DRAFT_791588 (A0A4Y7PZA0)
  XMP + L-glutamine + ATP + H2O = GMP + L-glutamate + AMP + diphosphate + 2 H(+) [RHEA:11680]

Pathway: GMP biosynthesis (purine metabolism) in Rickenella mellea.
